MapMan bin: RNA processing > organelle machinery > RNA modification > C-to-U RNA editing > PPR-type RNA editing factor activities > RNA editing factor (SLO4)
Species: Magnolia biondii
Database: MapMan bin assignment (PLAZA 5.0)
Identifier: 16.11.3.3.4.38
Parent bin: RNA processing > organelle machinery > RNA modification > C-to-U RNA editing > PPR-type RNA editing factor activities

Genes assigned to this bin (2):
- MBI11_g35036_MAGBIO
- MBI04_g29826_MAGBIO
